Organism: Aegilops tauschii
Source: MapMan bin assignment (PLAZA 5.0)

Genes assigned to this bin (1):
- AET1Gv21022200

MapMan bin: Cell cycle organisation > DNA replication > telomere replication > telomere integrity maintenance complex > component TEN1
Identifier: 13.2.5.2.2
Parent bin: Cell cycle organisation > DNA replication > telomere replication > telomere integrity maintenance complex
